LPS core biosynthesis in Acetobacter pasteurianus

Class: Bacterial outer membrane biogenesis. Proteins placed by automatic annotation (unreviewed entries).

Member: D-glycero-beta-D-manno-heptose 1-phosphate adenylyltransferase (EC 2.7.7.70); D-glycero-beta-D-manno-heptose-7-phosphate kinase (EC 2.7.1.167). Genes: hldE (APE01nite_08100, A0A4Y3TTE0)
  D-glycero-beta-D-manno-heptose 1-phosphate + ATP + H(+) = ADP-D-glycero-beta-D-manno-heptose + diphosphate [RHEA:27465]
  D-glycero-beta-D-manno-heptose 7-phosphate + ATP = D-glycero-beta-D-manno-heptose 1,7-bisphosphate + ADP + H(+) [RHEA:27473]
Member: lipid IVA 3-deoxy-D-manno-octulosonic acid transferase (EC 2.4.99.12). Genes: APE01nite_03600 (A0A4Y3TS50)
  lipid IVA (E. coli) + CMP-3-deoxy-beta-D-manno-octulosonate = alpha-Kdo-(2->6)-lipid IVA (E. coli) + CMP + H(+) [RHEA:28066]
